Target: Pgls
Organism: Mus musculus (translated from human by orthology)
Evidence: text mining, prediction, high-throughput screens or automatic expansion of pathway diagrams; not curated as such by hand
Identifier: Q9CQ60
Protein name: 6-phosphogluconolactonase

Text-mined or predicted regulation:
- Transcription factors without a cited paper, each regulates transcription of Pgls: Ctcf, Ets1 [PAZAR, DoRothEA confidence D]; Ebf1 [ENCODE-proximal]